Coenzyme A biosynthesis in Rhizobium vallis

Class: Cofactor biosynthesis. Proteins placed by automatic annotation (unreviewed entries).

Sub-pathway: CoA from (R)-pantothenate
Step 1 of 5: pantothenate kinase (EC 2.7.1.33). Genes: coaA (EFQ99_13290, A0A3S0Y562)
  (R)-pantothenate + ATP = (R)-4'-phosphopantothenate + ADP + H(+) [RHEA:16373]
Step 3 of 5: phosphopantothenoylcysteine decarboxylase (EC 4.1.1.36); phosphopantothenate--cysteine ligase (CTP) (EC 6.3.2.5). Genes: coaBC (EFQ99_04340, A0A3S0Y9G1)
  N-[(R)-4-phosphopantothenoyl]-L-cysteine + H(+) = (R)-4'-phosphopantetheine + CO2 [RHEA:16793]
  (R)-4'-phosphopantothenate + L-cysteine + CTP = N-[(R)-4-phosphopantothenoyl]-L-cysteine + CMP + diphosphate + H(+) [RHEA:19397]
Step 4 of 5: pantetheine-phosphate adenylyltransferase (EC 2.7.7.3). Genes: coaD (EFQ99_11575, A0A432PLS7)
  (R)-4'-phosphopantetheine + ATP + H(+) = 3'-dephospho-CoA + diphosphate [RHEA:19801]
Step 5 of 5: dephospho-CoA kinase (EC 2.7.1.24). Genes: coaE (EFQ99_13470, A0A3S0SQV5)
  3'-dephospho-CoA + ATP = ADP + CoA + H(+) [RHEA:18245]
